Organism: Mycoavidus cysteinexigens. Proteins placed by automatic annotation (unreviewed entries).

Sub-pathway: IMP from 5-formamido-1-(5-phospho-D-ribosyl)imidazole-4-carboxamide
Step 1 of 1: IMP cyclohydrolase (EC 3.5.4.10); phosphoribosylaminoimidazolecarboxamide formyltransferase (EC 2.1.2.3). Genes: purH (MCB1EB_1942, A0A2Z6EXB4)
  IMP + H2O = 5-formamido-1-(5-phospho-D-ribosyl)imidazole-4-carboxamide [RHEA:18445]
  (6R)-10-formyltetrahydrofolate + 5-amino-1-(5-phospho-beta-D-ribosyl)imidazole-4-carboxamide = 5-formamido-1-(5-phospho-D-ribosyl)imidazole-4-carboxamide + (6S)-5,6,7,8-tetrahydrofolate [RHEA:22192]

Sub-pathway: N(1)-(5-phospho-D-ribosyl)glycinamide from 5-phospho-alpha-D-ribose 1-diphosphate
Step 1 of 2: amidophosphoribosyltransferase (EC 2.4.2.14). Genes: purF (MCB1EB_1854, A0A2Z6EY18)
  5-phospho-beta-D-ribosylamine + L-glutamate + diphosphate = 5-phospho-alpha-D-ribose 1-diphosphate + L-glutamine + H2O [RHEA:14905]
Step 2 of 2: phosphoribosylamine--glycine ligase (EC 6.3.4.13). Genes: purD (MCB1EB_0934, A0A2Z6EVH7)
  5-phospho-beta-D-ribosylamine + glycine + ATP = N(1)-(5-phospho-beta-D-ribosyl)glycinamide + ADP + phosphate + H(+) [RHEA:17453]

Sub-pathway: N(2)-formyl-N(1)-(5-phospho-D-ribosyl)glycinamide from N(1)-(5-phospho-D-ribosyl)glycinamide (10-formyl THF route)
Step 1 of 1: phosphoribosylglycinamide formyltransferase 1 (EC 2.1.2.2). Genes: purN (MCB1EB_2027, A0A2Z6EXU3)
  N(1)-(5-phospho-beta-D-ribosyl)glycinamide + (6R)-10-formyltetrahydrofolate = N(2)-formyl-N(1)-(5-phospho-beta-D-ribosyl)glycinamide + (6S)-5,6,7,8-tetrahydrofolate + H(+) [RHEA:15053]

Sub-pathway: 5-amino-1-(5-phospho-D-ribosyl)imidazole from N(2)-formyl-N(1)-(5-phospho-D-ribosyl)glycinamide
Step 1 of 2: phosphoribosylformylglycinamidine synthase (EC 6.3.5.3). Genes: purL (MCB1EB_1251, A0A2Z6EVH4)
  N(2)-formyl-N(1)-(5-phospho-beta-D-ribosyl)glycinamide + L-glutamine + ATP + H2O = 2-formamido-N(1)-(5-O-phospho-beta-D-ribosyl)acetamidine + L-glutamate + ADP + phosphate + H(+) [RHEA:17129]
Step 2 of 2: phosphoribosylformylglycinamidine cyclo-ligase (EC 6.3.3.1). Genes: purM (MCB1EB_2172, A0A2Z6EXZ0)
  2-formamido-N(1)-(5-O-phospho-beta-D-ribosyl)acetamidine + ATP = 5-amino-1-(5-phospho-beta-D-ribosyl)imidazole + ADP + phosphate + H(+) [RHEA:23032]

Sub-pathway: 5-amino-1-(5-phospho-D-ribosyl)imidazole-4-carboxylate from 5-amino-1-(5-phospho-D-ribosyl)imidazole (N5-CAIR route)
Step 1 of 2: 5-(carboxyamino)imidazole ribonucleotide synthase (EC 6.3.4.18). Genes: purK (MCB1EB_1966, A0A2Z6EXI5)
  5-amino-1-(5-phospho-beta-D-ribosyl)imidazole + hydrogencarbonate + ATP = 5-carboxyamino-1-(5-phospho-D-ribosyl)imidazole + ADP + phosphate + 2 H(+) [RHEA:19317]
Step 2 of 2: 5-(carboxyamino)imidazole ribonucleotide mutase (EC 5.4.99.18). Genes: purE (MCB1EB_1967, A0A2Z6EXN1)
  5-carboxyamino-1-(5-phospho-D-ribosyl)imidazole + H(+) = 5-amino-1-(5-phospho-D-ribosyl)imidazole-4-carboxylate [RHEA:13193]

Sub-pathway: 5-amino-1-(5-phospho-D-ribosyl)imidazole-4-carboxamide from 5-amino-1-(5-phospho-D-ribosyl)imidazole-4-carboxylate
Step 1 of 2: phosphoribosylaminoimidazolesuccinocarboxamide synthase (EC 6.3.2.6). Genes: purC (MCB1EB_1968, A0A2Z6EXE3)
  5-amino-1-(5-phospho-D-ribosyl)imidazole-4-carboxylate + L-aspartate + ATP = (2S)-2-[5-amino-1-(5-phospho-beta-D-ribosyl)imidazole-4-carboxamido]succinate + ADP + phosphate + 2 H(+) [RHEA:22628]
Step 2 of 2: adenylosuccinate lyase (EC 4.3.2.2). Genes: MCB1EB_1990 (A0A2Z6EXI4)
  N(6)-(1,2-dicarboxyethyl)-AMP = fumarate + AMP [RHEA:16853]
  (2S)-2-[5-amino-1-(5-phospho-beta-D-ribosyl)imidazole-4-carboxamido]succinate = 5-amino-1-(5-phospho-beta-D-ribosyl)imidazole-4-carboxamide + fumarate [RHEA:23920]

Pathway: IMP biosynthesis via de novo pathway (purine metabolism) in Mycoavidus cysteinexigens.
